Organism: Oryza sativa Japonica Group
Source: MapMan bin assignment (MapMan store resource 541)

Genes assigned to this bin (6):
- LOC107275930 (GDP-mannose transporter GONST1)
- LOC4328344 (GDP-mannose transporter GONST3)
- LOC4332057 (GDP-mannose transporter GONST3)
- LOC4344457 (GDP-mannose transporter GONST1)
- LOC4344918 (GDP-fucose transporter 1)
- LOC9268677 (GDP-fucose transporter 1)

MapMan bin: Solute transport > carrier-mediated transport > DMT superfamily > NST-TPT group > nucleotide sugar transporter (GONST1/2/3/4)
Identifier: 24.2.1.1.4
Parent bin: Solute transport > carrier-mediated transport > DMT superfamily > NST-TPT group
